Pathway: Oxidative phosphorylation - Sulfitobacter albidus
KEGG pathway sual00190
Organism: Sulfitobacter albidus (Prokaryotes > Bacteria > Alphaproteobacteria > Sulfitobacter)
Projected from a reference pathway through KEGG orthologs, so not all of it need apply to this organism.
Class: Metabolism > Energy metabolism

Genes
- KDD17_08345: NADH-quinone oxidoreductase subunit
- KDD17_08340: NADH-quinone oxidoreductase subunit
- KDD17_08335: NADH-quinone oxidoreductase subunit

Modules complete in this genome
- Cytochrome bc1 complex respiratory unit (M00151)
- Cytochrome c oxidase, prokaryotes (M00155)
- F-type ATPase, prokaryotes and chloroplasts (M00157)
